One subsystem of EMBL GEMs Marinobacterium rhizophilum DSM 18822, a genome-scale metabolic model of Marinobacterium rhizophilum DSM 18822: 6 reactions and 8 genes.
The model file names no subsystems; reactions are grouped by the subsystem or pathway that their identifiers have in BiGG, VMH, KEGG or MetaCyc, so a group may be only a fragment of its pathway.

reaction | equation | compartment | EC | gene rule | PMID
4 Hydroxyphenylpyruvateoxygen oxidoreductase | 3-(4-Hydroxyphenyl)pyruvate + O2 → CO2 + Homogentisate | cytosol | 1.13.11.27 | WP_020680441.1 | -
Homogentisateoxygen 1 2 oxidoreductase  decyclizing | O2 + Homogentisate → H+ + 4 Maleylacetoacetate | cytosol | 1.13.11.5 | WP_020682788.1 | -
Maleylacetoacetate isomerase | 4 Maleylacetoacetate → 4 Fumarylacetoacetate | cytosol | 5.2.1.2 | WP_020682790.1 | -
Fumarylacetoacetase | H2O + 4 Fumarylacetoacetate → Acetoacetate + Fumarate + H+ | cytosol | 3.7.1.2 | WP_020682789.1 | -
2-hydroxyhepta-2,4-diene-1,7-dioate isomerase | 2-Hydroxyhepta-2-4-dienedioate ⇌ 2-Oxohept-3-ene-1,7-dioate | cytosol | - | WP_020680021.1 or WP_020681323.1 or WP_020682503.1 | -
2-oxo-hept-3-ene-1,7-dioate hydratase | H2O + 2-Oxohept-3-ene-1,7-dioate → 2,4-Dihydroxyhept-2-enedioate | cytosol | 4.2.1.- | WP_020680018.1 | -

Subsystem: Tyrosine metabolism